Homologous recombination - Emiliania huxleyi
KEGG pathway ehx03440
Organism: Emiliania huxleyi (Eukaryotes > Protists > other Eukaryota > Haptophyta)
Genes are placed on KEGG's reference pathway by orthology. The organism may not use every step.
Class: Genetic Information Processing > Replication and repair

Homologous recombination (HR) is essential for the accurate repair of DNA double-strand breaks (DSBs), potentially lethal lesions. HR takes place in the late S-G2 phase of the cell cycle and involves the generation of a single-stranded region of DNA, followed by strand invasion, formation of a Holliday junction, DNA synthesis using the intact strand as a template, branch migration and resolution. It is investigated that RecA/Rad51 family proteins play a central role. The breast cancer susceptibility protein Brca2 and the RecQ helicase BLM (Bloom syndrome mutated) are tumor suppressors that maintain genome integrity, at least in part, through HR.

Genes:
* EMIHUDRAFT_208668: hypothetical protein [K02335; EC 2.7.7.7]
* EMIHUDRAFT_98533: hypothetical protein [K10865]
* EMIHUDRAFT_122589: hypothetical protein [K10867]
* EMIHUDRAFT_465691: hypothetical protein [K10867]
* EMIHUDRAFT_207443: hypothetical protein [K04728; EC 2.7.11.1]
* EMIHUDRAFT_466520: hypothetical protein [K07466]
* EMIHUDRAFT_55791: hypothetical protein [K10739]
* EMIHUDRAFT_55833: hypothetical protein [K10739]
* Rad51-2 (EMIHUDRAFT_61491): Rad51 DNA recombinase [K04482]
* Rad51-1 (EMIHUDRAFT_67228): Rad51 DNA recombinase [K04482]
* EMIHUDRAFT_439245: hypothetical protein [K10873]
* EMIHUDRAFT_442818: hypothetical protein [K10873]
* EMIHUDRAFT_104759: hypothetical protein [K10869]
* EMIHUDRAFT_226145: hypothetical protein [K10870]
* EMIHUDRAFT_238228: hypothetical protein [K10870]
* EMIHUDRAFT_223738: hypothetical protein [K10871]
* EMIHUDRAFT_213980: hypothetical protein [K10875; EC 5.6.2.-]
* EMIHUDRAFT_214381: hypothetical protein [K10875; EC 5.6.2.-]
* EMIHUDRAFT_451464: hypothetical protein [K10875; EC 5.6.2.-]
* EMIHUDRAFT_96114: hypothetical protein [K10875; EC 5.6.2.-]
* EMIHUDRAFT_465841: hypothetical protein [K10877; EC 5.6.2.-]
* POLD1-2 (EMIHUDRAFT_558105): putative DNA polymerase POLD1 [K02327; EC 2.7.7.7]
* POLD1-1 (EMIHUDRAFT_558173): putative DNA polymerase POLD1 [K02327; EC 2.7.7.7]
* POLD2 (EMIHUDRAFT_99551): DNA polymeras-like protein subunit POLD2 [K02328]
* EMIHUDRAFT_365884: hypothetical protein [K03505]
* EMIHUDRAFT_367790: hypothetical protein [K03505]
* EMIHUDRAFT_194121: hypothetical protein [K03165; EC 5.6.2.1]
* EMIHUDRAFT_74124: hypothetical protein [K03165; EC 5.6.2.1]
